L-phenylalanine biosynthesis in Malaciobacter pacificus

Class: Amino-acid biosynthesis. Proteins placed by automatic annotation (unreviewed entries).

Sub-pathway: phenylpyruvate from prephenate
Step 1 of 1: prephenate dehydratase (EC 4.2.1.51); chorismate mutase (EC 5.4.99.5). Genes: pheA (APAC_0254, A0A5C2H379)
  prephenate + H(+) = 3-phenylpyruvate + CO2 + H2O [RHEA:21648]
  chorismate = prephenate [RHEA:13897]
